RNA processing > organelle machinery > RNA modification > C-to-U RNA editing > PPR-type RNA editing factor activities > RNA editing factor (OTP71)
Gossypium hirsutum, MapMan bin assignment (PLAZA 5.0)

Identifier: 16.11.3.3.4.27
Parent bin: RNA processing > organelle machinery > RNA modification > C-to-U RNA editing > PPR-type RNA editing factor activities

Genes assigned to this bin (1):
- Gohir.D06G123700
